Tetrahydrofolate biosynthesis in Cohnella luojiensis

Class: Cofactor biosynthesis. Proteins placed by automatic annotation (unreviewed entries).

Sub-pathway: 2-amino-4-hydroxy-6-hydroxymethyl-7,8-dihydropteridine diphosphate from 7,8-dihydroneopterin triphosphate
Step 3 of 4: dihydroneopterin aldolase (EC 4.1.2.25). Genes: folB (E2980_16885, A0A4Y8LW88)
  7,8-dihydroneopterin = 6-hydroxymethyl-7,8-dihydropterin + glycolaldehyde [RHEA:10540]
Step 4 of 4: 2-amino-4-hydroxy-6-hydroxymethyldihydropteridine diphosphokinase (EC 2.7.6.3). Genes: folK (E2980_16880, A0A4Y8LRM0)
  6-hydroxymethyl-7,8-dihydropterin + ATP = (7,8-dihydropterin-6-yl)methyl diphosphate + AMP + H(+) [RHEA:11412]

Sub-pathway: 7,8-dihydrofolate from 2-amino-4-hydroxy-6-hydroxymethyl-7,8-dihydropteridine diphosphate and 4-aminobenzoate
Step 1 of 2: dihydropteroate synthase (EC 2.5.1.15). Genes: folP (E2980_16890, A0A4Y8LT16)
  (7,8-dihydropterin-6-yl)methyl diphosphate + 4-aminobenzoate = 7,8-dihydropteroate + diphosphate [RHEA:19949]

Sub-pathway: 5,6,7,8-tetrahydrofolate from 7,8-dihydrofolate
Step 1 of 1: dihydrofolate reductase (EC 1.5.1.3). Genes: E2980_15110 (A0A4Y8LY80)
  (6S)-5,6,7,8-tetrahydrofolate + NADP(+) = 7,8-dihydrofolate + NADPH + H(+) [RHEA:15009]
